Organism: Streptomyces palmae. Proteins placed by automatic annotation (unreviewed entries).

Member: 3-hydroxyacyl-CoA dehydrogenase (EC 1.1.1.35). Genes: E4099_04725 (A0A4Z0HBT8), E4099_08345 (A0A4Z0HCB7)
  a (3S)-3-hydroxyacyl-CoA + NAD(+) = a 3-oxoacyl-CoA + NADH + H(+) [RHEA:22432]

Pathway: fatty acid beta-oxidation (lipid metabolism) in Streptomyces palmae.
